A KEGG organism pathway
Organism: Streptococcus mitis (Prokaryotes > Bacteria > Bacilli > Streptococcus)
The steps and any description are KEGG's general ones. This genome's genes are matched to them by orthology.

Reactions
Propanoyl phosphate <=> Propanoyl-CoA. Propanoyl-CoA + Orthophosphate <=> Propanoyl phosphate + CoA (R00921, EC 2.3.1.8). Catalysed by phosphate acetyltransferase: pta (smi_1179).
2-Oxobutanoate <=> Propanoyl-CoA. 2-Oxobutanoate + CoA <=> Propanoyl-CoA + Formate (R06987, EC 2.3.1.54). Catalysed by formate C-acetyltransferase: pfl (smi_1815).
Propanoate <=> Propanoyl phosphate. ATP + Propanoate <=> ADP + Propanoyl phosphate (R01353, EC 2.7.2.1). Catalysed by acetate kinase: ackA (smi_0214).
Acetyl-CoA => Malonyl-CoA. ATP + Acetyl-CoA + HCO3- <=> ADP + Orthophosphate + Malonyl-CoA (R00742, EC 6.4.1.2). Catalysed by acetyl-CoA carboxylase, biotin carboxylase subunit: smi_1676; acetyl-CoA carboxylase carboxyl transferase subunit alpha: smi_1674; acetyl-CoA carboxylase carboxyl transferase subunit beta: smi_1675; acetyl-CoA carboxylase biotin carboxyl carrier protein: accB (smi_1678).
2-Hydroxybutanoic acid <=> 2-Oxobutanoate. 2-Hydroxybutanoic acid + NAD+ <=> 2-Oxobutanoate + NADH + H+ (R01000, EC 1.1.1.27). Catalysed by L-lactate dehydrogenase: ldh (smi_1006).

Compounds on the reference map, across all species
Acetyl-CoA; Succinate; Thiamin diphosphate; Malonyl-CoA; Succinyl-CoA; beta-Alanine; Propanoyl-CoA; 2-Oxobutanoate; Glycerone phosphate; Propanoate; (S)-Lactate; 3-Oxopropanoate; (S)-Lactaldehyde; Propanal; Acrylic acid; Methylglyoxal; Propane-1,2-diol; (S)-Methylmalonyl-CoA; Propynoate; Lactoyl-CoA; Propenoyl-CoA; 3-Hydroxypropanoate; (R)-Methylmalonyl-CoA; Methylmalonate; 2-Methylcitrate; beta-Alanyl-CoA; Propanoyl phosphate; (Z)-But-2-ene-1,2,3-tricarboxylate; (2S,3R)-3-Hydroxybutane-1,2,3-tricarboxylate; Hydroxyacetone; 3-Hydroxypropionyl-CoA; Propane-1-ol; Propionyladenylate; 2-Hydroxybutanoic acid; 3-Oxopropionyl-CoA; (S)-Methylmalonate semialdehyde; Enzyme N6-(lipoyl)lysine; Enzyme N6-(dihydrolipoyl)lysine; 2-(alpha-Hydroxypropyl)thiamine diphosphate; Enzyme N6-(S-propyldihydrolipoyl)lysine; 2-Methyl-trans-aconitate

Name of this pathway: Propanoate metabolism - Streptococcus mitis
KEGG pathway smb00640
Class: Metabolism > Carbohydrate metabolism

Related pathways
Glycolysis / Gluconeogenesis; Glycine, serine and threonine metabolism; Cysteine and methionine metabolism; Valine, leucine and isoleucine degradation; Pyruvate metabolism; C5-Branched dibasic acid metabolism; Pantothenate and CoA biosynthesis
